A KEGG organism pathway
Organism: Marinicellulosiphila megalodicopiae (Prokaryotes > Bacteria > other Gammaproteobacteria > Marinicellulosiphila)
Projected from a reference pathway through KEGG orthologs, so not all of it need apply to this organism.
Only part of this genome's gene assignments is listed here.

[Reaction sequence 1 (genes listed for only part of it)]
Step 1: Dimethylallyl diphosphate + Isopentenyl diphosphate => Geranyl diphosphate. Dimethylallyl diphosphate + Isopentenyl diphosphate <=> Diphosphate + Geranyl diphosphate (R01658, EC 2.5.1.1). Catalysed by farnesyl diphosphate synthase: TYM08_P3400.
Step 2: Geranyl diphosphate + Isopentenyl diphosphate => trans,trans-Farnesyl diphosphate. Geranyl diphosphate + Isopentenyl diphosphate <=> Diphosphate + trans,trans-Farnesyl diphosphate (R02003, EC 2.5.1.10). Catalysed by farnesyl diphosphate synthase: TYM08_P3400.
Step 3: trans,trans-Farnesyl diphosphate + Isopentenyl diphosphate => Geranylgeranyl diphosphate. Reaction R02061.

Name of this pathway: Terpenoid backbone biosynthesis - Marinicellulosiphila megalodicopiae
KEGG pathway mmeg00900
Class: Metabolism > Metabolism of terpenoids and polyketides
